A KEGG organism pathway
Organism: Syngnathoides biaculeatus (alligator pipefish) (Eukaryotes > Animals > Fishes > other Teleostei)
Projected from a reference pathway through KEGG orthologs, so not all of it need apply to this organism.

Interactions and regulation (reference wiring, genes placed by orthology):
  Key: -> activation, -| inhibition, => induced expression, =| repressed expression, --- binding, -+- dissociation, ..> indirect effect, -/- lost interaction, ... state change.
  rfng group (rfng, mfng, lfng, 133506510 [FNG]) -> notch1a group (notch1a, notch2, notch3, 133498894 [NOTCH1]) (inhibition)
  notch1a group -> dtx2 group (dtx2, dtx3, dtx4a, dtx1, 133506017 [DTX])
  notch1a group is linked to rbpjb/133507792 [RBPSUH] via Notch intracellular domain
  rbpjb/133507792 [RBPSUH] => hes4 group (hes4, hes1, 133511421 [HES1], 133509054 [HES5]); hey1/heyl/133501477 [HEY]; nrarpa
  rbpjb/133507792 [RBPSUH] --- snw1
  dll4 -> notch1a group
  jag1b/jag2b/133504881 [JAG1] -> notch1a group (inhibition)
  adam17b/adam17a -> notch1a group
  numbl/numb -| notch1a group
  itchb/itcha -| notch1a group (ubiquitination)
  the complex of aph1b + psen1/psen2 + psenen + ncstn -> notch1a group
  the complex of ep300a group (ep300a, crebbpa, crebbpb, ep300b, kat2b, kat2a) + zmp:0000001236/maml3/maml1 -> rbpjb/133507792 [RBPSUH]
  spen/si:ch1073-335m2.2 -| rbpjb/133507792 [RBPSUH]
  the complex of 133500113 [HDAC1_2]/133513533 [HDAC1_2] + ctbp2l group (ctbp2l, ctbp2a, 133508642 [CTBP], 133508820 [CTBP]) -| rbpjb/133507792 [RBPSUH]
  hes4/hes1/133511421 [HES1] -| rbpjb/133507792 [RBPSUH]
  the complex of 133500113 [HDAC1_2]/133513533 [HDAC1_2] + tle3b group (tle3b, tle3a, tle2b, tle2a, 133498795 [GRO], 133500010 [GRO]) -| rbpjb/133507792 [RBPSUH]
  the complex of 133500113 [HDAC1_2]/133513533 [HDAC1_2] + cirsr + ncor2 -| rbpjb/133507792 [RBPSUH]
  nrarpa -| rbpjb/133507792 [RBPSUH]
  atxn1l group (atxn1l, atxn1a, zmp:0000000926, 133501474 [ATXN1]) -| rbpjb/133507792 [RBPSUH]

Genes:
  notch1a (133490481): Notch 1 [K02599]
  133498894: Notch 1 [K02599]
  ctbp2l (133495232): C-terminal binding protein 2, like isoform X1 [K04496; EC 1.1.1.428]
  133508642: LOW QUALITY PROTEIN: C-terminal-binding protein 1 [K04496; EC 1.1.1.428]
  133508820: C-terminal-binding protein 1 [K04496; EC 1.1.1.428]
  ctbp2a (133510231): C-terminal-binding protein 2a isoform X1 [K04496; EC 1.1.1.428]
  tle3b (133498485): transducin-like enhancer protein 3-B isoform X1 [K04497]
  133498795: transducin-like enhancer protein 4 isoform X1 [K04497]
  133500010: transducin-like enhancer protein 1 isoform X1 [K04497]
  tle3a (133501999): transducin-like enhancer protein 3-A [K04497]
  tle2b (133503374): transducin-like enhancer protein 4 isoform X1 [K04497]
  tle2a (133503539): transducin-like enhancer protein 2a isoform X1 [K04497]
  ep300a (133495523): histone acetyltransferase p300 isoform X1 [K04498; EC 2.3.1.48]
  crebbpa (133505800): CREB-binding protein isoform X1 [K04498; EC 2.3.1.48]
  crebbpb (133514776): CREB binding protein b [K04498; EC 2.3.1.48]
  ep300b (133514854): histone acetyltransferase p300 isoform X1 [K04498; EC 2.3.1.48]
  psen1 (133513398): presenilin 1 [K04505; EC 3.4.23.-]
  psen2 (133505670): presenilin 2 [K04522; EC 3.4.23.-]
  itchb (133490764): itchy E3 ubiquitin protein ligase b isoform X1 [K05632; EC 2.3.2.26]
  itcha (133507934): itchy E3 ubiquitin protein ligase a [K05632; EC 2.3.2.26]
  rfng (133495263): fringe [K05948; EC 2.4.1.222]
  133506510: fringe [K05948; EC 2.4.1.222]
  mfng (133506668): fringe [K05948; EC 2.4.1.222]
  lfng (133514420): fringe [K05948; EC 2.4.1.222]
  dll4 (133496455): delta-like protein 4 [K06051]
  133504881: jagged-1 [K06052]
  jag1b (133510234): jagged-1 [K06052]
  rbpjb (133494367): recombination signal binding protein for immunoglobulin kappa J region b isoform X1 [K06053]
  133507792: recombining binding protein suppressor of hairless-like protein isoform X1 [K06053]
  hes4 (133495579): hairy and enhancer of split 1 [K06054]
  hes1 (133503477): hairy and enhancer of split 1 [K06054]
  133511421: hairy and enhancer of split 1 [K06054]
  133509054: transcription factor HES-5-like [K06055]
  numbl (133504985): numb-like protein isoform X1 [K06057]
  numb (133512943): protein numb homolog isoform X1 [K06057]
  dtx2 (133491604): deltex [K06058; EC 2.3.2.27]
  dtx3 (133493007): deltex [K06058; EC 2.3.2.27]
  dtx4a (133494485): deltex [K06058; EC 2.3.2.27]
  dtx1 (133499395): deltex [K06058; EC 2.3.2.27]
  133506017: deltex [K06058; EC 2.3.2.27]
  adam17b (133496315): disintegrin and metalloproteinase domain-containing protein 17 [K06059; EC 3.4.24.86]
  adam17a (133513442): disintegrin and metalloproteinase domain-containing protein 17 [K06059; EC 3.4.24.86]
  zmp:0000001236 (133504422): mastermind [K06061]
  maml3 (133506430): mastermind [K06061]
  maml1 (133508722): mastermind [K06061]
  kat2b (133501716): histone acetyltransferase [K06062; EC 2.3.1.48]
  kat2a (133514344): histone acetyltransferase [K06062; EC 2.3.1.48]
  snw1 (133496907): SNW domain-containing protein 1 [K06063]
  ncor2 (133498892): nuclear receptor co-repressor 2 [K06065]
  cirsr (133511955): CBF1 interacting corepressor [K06066]
  133500113: probable histone deacetylase 1-B isoform X1 [K06067; EC 3.5.1.98]
  133513533: histone deacetylase 1 isoform X1 [K06067; EC 3.5.1.98]
  psenen (133500584): presenilin enhancer 2 [K06170]
  ncstn (133511363): nicastrin [K06171]
  aph1b (133497504): gamma-secretase subunit APH-1 [K06172]
  hey1 (133501232): hairy and enhancer of split related with YRPW motif [K09091]
  133501477: hairy and enhancer of split related with YRPW motif [K09091]
  heyl (133503881): hairy and enhancer of split related with YRPW motif [K09091]
  notch2 (133503075): Notch 2 [K20994]
  notch3 (133514092): Notch 3 [K20995]
  jag2b (133496375): jagged-2 [K21635]
  atxn1l (133497841): ataxin-1 [K23616]
  atxn1a (133500967): ataxin-1 [K23616]
  133501474: ataxin-1 [K23616]
  zmp:0000000926 (133512807): ataxin-1 [K23616]
  spen (133496978): Msx2-interacting protein [K25100]
  si:ch1073-335m2.2 (133507358): Msx2-interacting protein [K25100]
  nrarpa (133491187): Notch-regulated ankyrin repeat-containing protein [K26480]

Name of this pathway: Notch signaling pathway - Syngnathoides biaculeatus (alligator pipefish)
KEGG pathway sbia04330
Class: Environmental Information Processing > Signal transduction
